Butanoate metabolism - Trichlorobacter ammonificans
KEGG pathway tamm00650
Organism: Trichlorobacter ammonificans (Prokaryotes > Bacteria > Thermodesulfobacteriota > Trichlorobacter)
Projected from a reference pathway through KEGG orthologs, so not all of it need apply to this organism.
Class: Metabolism > Carbohydrate metabolism

[GABA (gamma-Aminobutyrate) shunt (module M00027, partly present)]
1) L-Glutamate => 4-Aminobutanoate. L-Glutamate <=> 4-Aminobutanoate + CO2 (R00261, EC 4.1.1.15). Catalysed by glutamate decarboxylase: panP (GEAMG1_2117).
2) 4-Aminobutanoate <=> Succinate semialdehyde. Reaction R01648 or R10178. No gene is listed for this step.
3) Succinate semialdehyde => Succinate. Succinate semialdehyde + NAD+ + H2O <=> Succinate + NADH + H+ (R00713, EC 1.2.1.16). Catalysed by succinate-semialdehyde dehydrogenase / glutarate-semialdehyde dehydrogenase: gabD (GEAMG1_2039). Alternatively: Succinate semialdehyde + NADP+ + H2O <=> Succinate + NADPH + H+ (R00714, EC 1.2.1.16, 1.2.1.79). Catalysed by succinate-semialdehyde dehydrogenase / glutarate-semialdehyde dehydrogenase: gabD.

[Further reactions]
* Succinate <=> Fumarate. Quinone + Succinate <=> Hydroquinone + Fumarate (R02164, EC 1.3.5.1). Catalysed by succinate dehydrogenase flavoprotein subunit: sdhA (GEAMG1_0855); succinate dehydrogenase iron-sulfur subunit: sdhB (GEAMG1_0856); succinate dehydrogenase cytochrome b subunit: sdhC (GEAMG1_0854).
* Pyruvate => (S)-2-Acetolactate. (S)-2-Acetolactate + CO2 <=> 2 Pyruvate (R00226, EC 2.2.1.6). Catalysed by acetolactate synthase I/II/III large subunit: ilvI (GEAMG1_1268); acetolactate synthase I/III small subunit: ilvH (GEAMG1_1269).
* Pyruvate => Acetyl-CoA. 2 Reduced ferredoxin + Acetyl-CoA + CO2 + 2 H+ <=> 2 Oxidized ferredoxin + Pyruvate + CoA (R01196, EC 1.2.7.1, 1.2.7.11). Catalysed by 2-oxoglutarate/2-oxoacid ferredoxin oxidoreductase subunit alpha: korA (GEAMG1_0470); 2-oxoglutarate/2-oxoacid ferredoxin oxidoreductase subunit beta: korB (GEAMG1_0469); pyruvate-ferredoxin/flavodoxin oxidoreductase: por (GEAMG1_2834).
* Crotonoyl-CoA <=> (S)-3-Hydroxybutanoyl-CoA. (S)-3-Hydroxybutanoyl-CoA <=> Crotonoyl-CoA + H2O (R03026, EC 4.2.1.150). Catalysed by short-chain-enoyl-CoA hydratase: GEAMG1_2088.
* Vinylacetyl-CoA <=> Crotonoyl-CoA (R03031, EC 5.3.3.3). Catalysed by 4-hydroxybutyryl-CoA dehydratase / vinylacetyl-CoA-Delta-isomerase: abfD (GEAMG1_2143).
* 4-Hydroxybutyryl-CoA <=> Crotonoyl-CoA. 4-Hydroxybutyryl-CoA <=> Crotonoyl-CoA + H2O (R10782, EC 4.2.1.120). Catalysed by 4-hydroxybutyryl-CoA dehydratase / vinylacetyl-CoA-Delta-isomerase: abfD.
